One subsystem of Roseitalea-porphyridii (paromita98/RECONSTRUCTION-OF-GENOME-SCALE-METABOLIC-MODEL), a genome-scale metabolic model of Roseitalea porphyridii: 13 reactions and 1 gene.

reaction | equation | compartment | EC | gene rule | PMID
4-Carboxymethylenebut-2-en-4-olide lactonohydrolase | H2O + 4-Carboxymethylenebut-2-en-4-olide => H+ + Maleylacetate | cytosol | 3.1.1.45 | - | -
3-oxoadipate:NAD+ oxidoreductase | H+ + NADH + Maleylacetate => NAD + 3-Oxoadipate | cytosol | 1.3.1.32 | NZ_CP036532_1_1242757_1241708 | -
3-oxoadipate:NADP+ oxidoreductase | H+ + NADPH + Maleylacetate => NADP + 3-Oxoadipate | cytosol | 1.3.1.32 | NZ_CP036532_1_1242757_1241708 | -
5-fluoromuconolactone lactonohydrolase | H2O + 5-Fluoromuconolactone <=> 2 H+ + F- + Maleylacetate | cytosol | 3.1.1.45 | - | -
4-fluoromuconolactone lactonohydrolase | H2O + 4-Fluoromuconolactone <=> 2 H+ + F- + Maleylacetate | cytosol | 3.1.1.45 | - | -
Protoanemonin lactonohydrolase | H2O + Protoanemonin => H+ + cis-Acetylacrylate | cytosol | 3.1.1.45 | - | -
rxn03801 | H2O + cis-2-Chlorodienelactone => H+ + 2-Chloromaleylacetate | cytosol | 3.1.1.45 | - | -
4-carboxymethylenebut-2-en-4-olide lactonohydrolase | H2O + 2,5-Dichloro-carboxymethylenebut-2-en-4-olide => H+ + 2,5-Dichloro-4-oxohex-2-enedioate | cytosol | 3.1.1.45 | - | -
4-carboxymethylenebut-2-en-4-olide lactonohydrolase | H2O + trans-4-Carboxymethylenebut-2-en-4-olide => H+ + Maleylacetate | cytosol | 3.1.1.45 | - | -
2,3,5-trichlorodienelactone lactonohydrolase | H2O + 2,3,5-Trichlorodienelactone => H+ + 2,3,5-Trichloromaleylacetate | cytosol | 3.1.1.45 | - | -
dienelactone hydrolase | H2O + 3-Chloro-2-methyldienelactone => H+ + 3-Chloro-2-methylmaleylacetate | cytosol | 3.1.1.45 | - | -
dienelactone hydrolase | H2O + 2-Chloro-5-methyl-cis-dienelactone => H+ + 2-Chloro-5-methylmaleylacetate | cytosol | 3.1.1.45 | - | -
maleylacetate reductase | H+ + NADH + 5-Methylmaleylacetate => NAD + 2-Methyl-3-oxoadipate | cytosol | 1.3.1.32 | NZ_CP036532_1_1242757_1241708 | -

Subsystem: 3,5-dichlorocatechol degradation